Organism: Cellulophaga fucicola. Proteins placed by automatic annotation (unreviewed entries).

Sub-pathway: L-histidine from 5-phospho-alpha-D-ribose 1-diphosphate
Step 1 of 9: ATP phosphoribosyltransferase (EC 2.4.2.17). Genes: hisG (SAMN05660313_00596, A0A1K1MFX6)
  1-(5-phospho-beta-D-ribosyl)-ATP + diphosphate = 5-phospho-alpha-D-ribose 1-diphosphate + ATP [RHEA:18473]
Step 3 of 9: phosphoribosyl-AMP cyclohydrolase (EC 3.5.4.19); phosphoribosyl-ATP diphosphatase (EC 3.6.1.31). Genes: hisI (SAMN05660313_00589, A0A1K1MFN0)
  1-(5-phospho-beta-D-ribosyl)-5'-AMP + H2O = 1-(5-phospho-beta-D-ribosyl)-5-[(5-phospho-beta-D-ribosylamino)methylideneamino]imidazole-4-carboxamide [RHEA:20049]
  1-(5-phospho-beta-D-ribosyl)-ATP + H2O = 1-(5-phospho-beta-D-ribosyl)-5'-AMP + diphosphate + H(+) [RHEA:22828]
Step 4 of 9: 1-(5-phosphoribosyl)-5-[(5-phosphoribosylamino)methylideneamino]imidazole-4-carboxamide isomerase (EC 5.3.1.16). Genes: hisA (SAMN05660313_00591, A0A1K1MJ43)
  1-(5-phospho-beta-D-ribosyl)-5-[(5-phospho-beta-D-ribosylamino)methylideneamino]imidazole-4-carboxamide = 5-[(5-phospho-1-deoxy-D-ribulos-1-ylimino)methylamino]-1-(5-phospho-beta-D-ribosyl)imidazole-4-carboxamide [RHEA:15469]
Step 5 of 9: imidazole glycerol-phosphate synthase (EC 4.3.2.10). Genes: hisF (SAMN05660313_00590, A0A1K1MFP8)
  5-[(5-phospho-1-deoxy-D-ribulos-1-ylimino)methylamino]-1-(5-phospho-beta-D-ribosyl)imidazole-4-carboxamide + L-glutamine = D-erythro-1-(imidazol-4-yl)glycerol 3-phosphate + 5-amino-1-(5-phospho-beta-D-ribosyl)imidazole-4-carboxamide + L-glutamate + H(+) [RHEA:24793]
Step 5 of 9: imidazole glycerol-phosphate synthase (EC 4.3.2.10); glutaminase (EC 3.5.1.2). Genes: hisH (SAMN05660313_00592, A0A1K1MFR0)
  5-[(5-phospho-1-deoxy-D-ribulos-1-ylimino)methylamino]-1-(5-phospho-beta-D-ribosyl)imidazole-4-carboxamide + L-glutamine = D-erythro-1-(imidazol-4-yl)glycerol 3-phosphate + 5-amino-1-(5-phospho-beta-D-ribosyl)imidazole-4-carboxamide + L-glutamate + H(+) [RHEA:24793]
  L-glutamine + H2O = L-glutamate + NH4(+) [RHEA:15889]
Step 6 of 9: imidazoleglycerol-phosphate dehydratase (EC 4.2.1.19); histidinol-phosphatase (EC 3.1.3.15). Genes: hisB (SAMN05660313_00593, A0A1K1MFM7)
  D-erythro-1-(imidazol-4-yl)glycerol 3-phosphate = 3-(imidazol-4-yl)-2-oxopropyl phosphate + H2O [RHEA:11040]
  L-histidinol phosphate + H2O = L-histidinol + phosphate [RHEA:14465]
Step 7 of 9: histidinol-phosphate transaminase (EC 2.6.1.9). Genes: hisC (SAMN05660313_00594, A0A1K1MFT0)
  L-histidinol phosphate + 2-oxoglutarate = 3-(imidazol-4-yl)-2-oxopropyl phosphate + L-glutamate [RHEA:23744]
Step 9 of 9: histidinol dehydrogenase (EC 1.1.1.23). Genes: hisD (SAMN05660313_00595, A0A1K1MJ80)
  L-histidinol + 2 NAD(+) + H2O = L-histidine + 2 NADH + 3 H(+) [RHEA:20641]

Pathway: L-histidine biosynthesis (amino-acid biosynthesis) in Cellulophaga fucicola.
